RNA processing > pre-mRNA splicing > U2-type-intron-specific major spliceosome > U5 small nuclear ribonucleoprotein particle (snRNP) > protein factor (U5-15kDa/YLS8)
Saccharum spontaneum, MapMan bin assignment (PLAZA 5.0)

Identifier: 16.2.1.4.1
Parent bin: RNA processing > pre-mRNA splicing > U2-type-intron-specific major spliceosome > U5 small nuclear ribonucleoprotein particle (snRNP)

Genes assigned to this bin (8):
- Sspon.06G0006410-1A
- Sspon.06G0006410-2B
- Sspon.06G0006410-3C
- Sspon.06G0006410-4D
- Sspon.08G0011410-1A
- Sspon.08G0011410-1P
- Sspon.08G0011410-2B
- Sspon.08G0011410-3C
